Acarbose and validamycin biosynthesis - Rothia kristinae
KEGG pathway rkr00525
Organism: Rothia kristinae (Prokaryotes > Bacteria > Actinomycetota > Rothia)
Projected from a reference pathway through KEGG orthologs, so not all of it need apply to this organism.
Class: Metabolism > Biosynthesis of other secondary metabolites

Reactions:
  D-Glucose 1-phosphate => dTDP-glucose. dTTP + D-Glucose 1-phosphate <=> Diphosphate + dTDP-glucose (R02328, EC 2.7.7.24). Catalysed by glucose-1-phosphate thymidylyltransferase: rfbA (I6G21_06790).
  dTDP-glucose => dTDP-4-oxo-6-deoxy-D-glucose. dTDP-glucose <=> dTDP-4-oxo-6-deoxy-D-glucose + H2O (R06513, EC 4.2.1.46). Catalysed by dTDP-glucose 4,6-dehydratase: rfbB (I6G21_06795).
